NOD-like receptor signaling pathway - Mus musculus (house mouse)
KEGG pathway mmu04621
Organism: Mus musculus (house mouse) (Eukaryotes > Animals > Mammals > Rodents)
Class: Organismal Systems > Immune system

Specific families of pattern recognition receptors are responsible for detecting various pathogens and generating innate immune responses. The intracellular NOD-like receptor (NLR) family contains more than 20 members in mammals and plays a pivotal role in the recognition of intracellular ligands. NOD1 and NOD2, two prototypic NLRs, sense the cytosolic presence of the bacterial peptidoglycan fragments that escaped from endosomal compartments, driving the activation of NF-{kappa}B and MAPK, cytokine production and apoptosis. On the other hand, a different set of NLRs induces caspase-1 activation through the assembly of multiprotein complexes called inflammasomes. The activated of caspase-1 regulates maturation of the pro-inflammatory cytokines IL-1B, IL-18 and drives pyroptosis.

Interactions and regulation:
  Key: -> activation, -| inhibition, => induced expression, =| repressed expression, --- binding, -+- dissociation, ..> indirect effect, -/- lost interaction, ... state change.
  Sugt1 -> Nod1
  Nod1 -> Atg16l1; Ripk2
  Atg16l1 --- Atg5; Atg12
  Atg16l1 -> Gabarap group (Gabarap, Gabarapl1, Map1lc3a, Map1lc3b, Gabarapl2)
  Atg12 -> Gabarap group
  Atg5 --- Atg12
  Atg5 -> Gabarap group
  Ripk2 -> Ikbkg
  Ikbkg --- Chuk/Ikbkb
  Chuk/Ikbkb phosphorylates Nfkbia/Nfkbib
  Nfkbia/Nfkbib -+- Nfkb1/Rela
  Nfkb1/Rela -> Il1b; Il18; Il6; Tnf; Cxcl1/Cxcl2/Cxcl3; Ccl12/Ccl2; Ccl5; Camp
  Ripk2 -> Tab1/Tab3/Tab2; Traf3
  Traf3 -> Ikbke
  Ikbke --- Tbk1; Tank
  Ikbke -> Irf7/Irf3 (phosphorylation)
  Irf7/Irf3 -> Ifna1 group (Ifna1, Ifna11, Ifna2, Ifna4, Ifna5, Ifna6, Ifna7, Ifna9, Ifnab, Ifnb1, Ifna13, Ifna16, Ifna15, Ifna12, Ifna14)
  Tab1/Tab3/Tab2 --- Map3k7
  Map3k7 -> Chuk/Ikbkb; Mapk1/Mapk3; Mapk10/Mapk8/Mapk9; Mapk11 group (Mapk11, Mapk13, Mapk14, Mapk12) (phosphorylation)
  Mapk1/Mapk3 -> Jun (phosphorylation)
  Jun -> Il1b; Il18; Il6; Tnf; Cxcl1/Cxcl2/Cxcl3; Ccl12/Ccl2; Ccl5; Camp
  Mapk11 group -> Jun (phosphorylation)
  Mapk10/Mapk8/Mapk9 -> Jun (phosphorylation)
  Sharpin/Rbck1/Rnf31 -> Ripk2 (ubiquitination)
  Xiap -> Ripk2 (ubiquitination)
  Birc3/Birc2 -> Ripk2 (ubiquitination)
  Card6 -> Ripk2
  Trip6 -> Ripk2
  Card9 -> Ripk2
  Traf2/Traf5/Traf6 -> Ripk2
  Tnfaip3 -> Ripk2
  Nod2 -> Mavs
  Mavs -> Traf3
  Erbin -| Nod2
  Nod2 -> Ripk2; Atg12; Atg5; Atg16l1
  Nlrx1 -| Mavs
  ATP -> P2rx7
  Ctsb -> Nlrp3
  Nlrp3 --- Pycard
  Pycard --- Casp1
  Bcl2 -| Nlrp1a/Nlrp1b
  Nlrp1a/Nlrp1b --- Pycard
  Pycard -> Casp1
  Bcl2l1 -| Nlrp1a/Nlrp1b
  Nod2 -> Nlrp1a/Nlrp1b
  Irf9 --- Stat1/Stat2
  Calcium cation -> Casr/Gprc6a
  Casr/Gprc6a -> Plcb1 group (Plcb1, Plcb2, Plcb3, Plcb4)
  Plcb1 group -> D-myo-Inositol 1,4,5-trisphosphate
  D-myo-Inositol 1,4,5-trisphosphate -> Itpr1/Itpr2/Itpr3
  Itpr1/Itpr2/Itpr3 -> Calcium cation
  Calcium cation -> Nlrp3
  Rnasel -> Dhx33
  Dhx33 --- Mavs
  Mavs -> Nlrp3 (binding/association)
  Mavs --- Mfn2/Mfn1
  Nek7 -> Nlrp3
  Brcc3/Brcc3dc -> Nlrp3
  Gpsm3 -| Nlrp3
  Casp8 -> Casp1
  Casp8 --- Fadd
  Casp12 -| Casp1
  Casp4 -> Gsdmd
  Gsdmd -> Nlrp3
  Tlr4 -> Ticam1; Myd88
  Ticam1 -> Irf7/Irf3
  Myd88 -> Irak4
  Irak4 --- Traf6
  Irak4 -> Ikbkg
  Nfkbia/Nfkbib -> Nfkb1/Rela (dissociation)
  Nfkb1/Rela -> Nlrp3
  Traf6 --- Ikbkg
  Ifna1 group -> Ifnar1/Ifnar2
  Ifnar1/Ifnar2 -> Jak1; Tyk2
  Jak1 --- Tyk2
  Jak1 -> Stat1/Stat2
  Nampt -> Cybb
  Cybb --- Cyba
  L-Homocysteine -> Cybb
  Ripk1/Ripk3 -> Dnm1l
  Txnip --- Txn1/Txn2
  Txnip -> Nlrp3
  Sugt1 -> Nlrp3
  Sugt1 --- Hsp90ab1/Hsp90aa1
  Hsp90ab1/Hsp90aa1 --- Nlrp3
  Nlrp6 --- Pycard
  Nitric oxide -| Nlrp3
  Irgm1/Irgm2 -| Nlrp3
  Mefv --- Pstpip1
  Mefv -| Pycard
  Naip1 group (Naip1, Naip2, Naip5, Naip6, Naip7) -> Nlrc4
  Nlrc4 --- Pycard
  Nlrp12 --- Pycard
  Casp1 -> Il1b; Il18; Gsdmd
  Nlrp12 -| Nfkb1/Rela
  Rhoa/4930544G11Rik -> Pkn2/Pkn1
  Ifi204 -| Aim2
  Aim2 --- Pycard
  Trp53bp1 -| Aim2
  Prkcd -> Nlrc4 (phosphorylation)
  Ifi204 -> Sting1
  Sting1 -> Tbk1
  Tbk1 -> Irf7/Irf3; Nfkb1/Rela
  Nfkb1/Rela -> Ifna1 group
  the complex of Pkn2/Pkn1 + Ywhae -| Mefv (phosphorylation)
  Mefv --- Pycard
  Ifi204 --- Pycard
  Pstpip1 -> Mefv

Genes:
  Defa30 (100038927): uncharacterized protein LOC100038927 precursor [K05230]
  Defa35 (100041688): uncharacterized protein LOC100041688 precursor [K05230]
  Defa41 (100041759): uncharacterized protein LOC100041759 precursor [K05230]
  Defa40 (100041787): uncharacterized protein LOC100041787 precursor [K05230]
  Defa27 (100041811): uncharacterized protein LOC100041811 precursor [K05230]
  Defa32 (100041890): uncharacterized protein LOC100041890 precursor [K05230]
  Defa37 (100041895): alpha-defensin 5-like precursor [K05230]
  Defa34 (100041952): uncharacterized protein LOC100041952 precursor [K05230]
  Defa2 (100294660): alpha-defensin 2 precursor [K05230]
  AY761185 (100503970): CRS4C-6 precursor [K05230]
  Defa33 (100505096): alpha-defensin 20-like precursor [K05230]
  Defa36 (100862126): alpha-defensin 5-like precursor [K05230]
  Nlrp6 (101613): NACHT, LRR and PYD domains-containing protein 6 [K20863]
  Sharpin (106025): sharpin [K20894]
  Gpsm3 (106512): G-protein-signaling modulator 3 [K15838]
  Ticam1 (106759): TIR domain-containing adapter molecule 1 [K05842]
  Nod1 (107607): nucleotide-binding oligomerization domain-containing protein 1 [K08727]
  Pkn2 (109333): serine/threonine-protein kinase N2 [K23691; EC 2.7.11.13]
  Defb6 (116746): beta-defensin 6 precursor [K21100]
  Atg5 (11793): autophagy protein 5 isoform 1 [K08339]
  Birc3 (11796): baculoviral IAP repeat-containing protein 3 [K16060]
  Birc2 (11797): baculoviral IAP repeat-containing protein 2 [K16060]
  Xiap (11798): E3 ubiquitin-protein ligase XIAP [K04725; EC 2.3.2.27]
  Rhoa (11848): transforming protein RhoA precursor [K04513]
  Bcl2 (12043): apoptosis regulator Bcl-2 isoform 1 [K02161]
  Bcl2l1 (12048): bcl-2-like protein 1 isoform a [K04570]
  Casp1 (12362): caspase-1 [K01370; EC 3.4.22.36]
  Casp4 (12363): caspase-4 isoform 1 [K04394; EC 3.4.22.57, 3.4.22.64]
  Casp12 (12364): caspase-12 [K04741; EC 3.4.22.-]
  Casp8 (12370): caspase-8 isoform 1 [K04398; EC 3.4.22.61]
  Casr (12374): extracellular calcium-sensing receptor precursor [K04612]
  Chuk (12675): inhibitor of nuclear factor kappa-B kinase subunit alpha isoform 2 [K04467; EC 2.7.11.10]
  Camp (12796): cathelicidin antimicrobial peptide precursor [K13916]
  Ctsb (13030): cathepsin B preproprotein [K01363; EC 3.4.22.1]
  Cyba (13057): cytochrome b-245 light chain isoform 1 [K08009]
  Cybb (13058): cytochrome b-245 heavy chain [K21421; EC 1.-.-.-]
  Defa29 (13218): alpha-defensin 29 precursor [K05230]
  Defa31 (13226): alpha-defensin 31 precursor [K05230]
  Defa25 (13236): alpha-defensin 25 precursor [K05230]
  Defa3 (13237): alpha-defensin 3 precursor [K05230]
  Defa5 (13239): alpha-defensin 5 precursor [K05230]
  Fadd (14082): FAS-associated death domain protein [K02373]
  Gbp2b (14468): guanylate-binding protein 1 [K20897]
  Gbp2 (14469): guanylate-binding protein 2 [K20897]
  Cxcl1 (14825): growth-regulated alpha protein precursor [K05505]
  Hsp90ab1 (15516): heat shock protein HSP 90-beta [K04079]
  Hsp90aa1 (15519): heat shock protein HSP 90-alpha [K04079]
  Irgm1 (15944): immunity-related GTPase family M protein 1 isoform 1 [K14139; EC 3.6.5.-]
  Ifi204 (15951): interferon-activable protein 204 [K20914]
  Ifna1 (15962): interferon alpha-1 precursor [K05414]
  Ifna11 (15964): interferon alpha-11 precursor [K05414]
  Ifna2 (15965): interferon alpha-2 precursor [K05414]
  Ifna4 (15967): interferon alpha-4 precursor [K05414]
  Ifna5 (15968): interferon alpha-5 precursor [K05414]
  Ifna6 (15969): interferon alpha-6 precursor [K05414]
  Ifna7 (15970): interferon alpha-7 precursor [K05414]
  Ifna9 (15972): interferon alpha-9 precursor [K05414]
  Ifnab (15974): interferon alpha family, gene B precursor [K05414]
  Ifnar1 (15975): interferon alpha/beta receptor 1 precursor [K05130]
  Ifnar2 (15976): interferon alpha/beta receptor 2 isoform a precursor [K05131]
  Ifnb1 (15977): interferon beta precursor [K05415]
  Ikbkb (16150): inhibitor of nuclear factor kappa-B kinase subunit beta isoform 1 [K07209; EC 2.7.11.10]
  Ikbkg (16151): NF-kappa-B essential modulator isoform 1 [K07210]
  Il18 (16173): interleukin-18 isoform a [K05482]
  Il1b (16176): interleukin-1 beta [K04519]
  Il6 (16193): interleukin-6 isoform 1 precursor [K05405]
  Irf9 (16391): interferon regulatory factor 9 isoform 3 [K04693]
  Itpr1 (16438): inositol 1,4,5-trisphosphate receptor type 1 [K04958]
  Itpr2 (16439): inositol 1,4,5-trisphosphate receptor type 2 isoform 1 [K04959]
  Itpr3 (16440): inositol 1,4,5-trisphosphate receptor type 3 [K04960]
  Jak1 (16451): tyrosine-protein kinase JAK1 isoform 2 [K11217; EC 2.7.10.2]
  Jun (16476): transcription factor Jun [K04448]
  Mfn2 (170731): mitofusin-2 [K06030; EC 3.6.5.-]
  Myd88 (17874): myeloid differentiation primary response protein MyD88 [K04729]
  Naip1 (17940): baculoviral IAP repeat-containing protein 1a [K12807]
  Naip2 (17948): baculoviral IAP repeat-containing protein 1b [K12807]
  Naip5 (17951): baculoviral IAP repeat-containing protein 1e isoform 1 [K12807]
  Naip6 (17952): baculoviral IAP repeat-containing protein 1f [K12807]
  Nfkb1 (18033): nuclear factor NF-kappa-B p105 subunit isoform 1 [K02580]
  Nfkbia (18035): NF-kappa-B inhibitor alpha [K04734]
  Nfkbib (18036): NF-kappa-B inhibitor beta [K02581]
  P2rx7 (18439): P2X purinoceptor 7 isoform a [K05220]
  Prkcd (18753): protein kinase C delta type isoform 2 [K06068; EC 2.7.11.13]
  Plcb1 (18795): 1-phosphatidylinositol 4,5-bisphosphate phosphodiesterase beta-1 isoform 1 [K05858; EC 3.1.4.11]
  Plcb2 (18796): 1-phosphatidylinositol 4,5-bisphosphate phosphodiesterase beta-2 isoform a [K05858; EC 3.1.4.11]
  Plcb3 (18797): 1-phosphatidylinositol 4,5-bisphosphate phosphodiesterase beta-3 isoform a [K05858; EC 3.1.4.11]
  Plcb4 (18798): 1-phosphatidylinositol 4,5-bisphosphate phosphodiesterase beta-4 isoform a [K05858; EC 3.1.4.11]
  Mapk11 (19094): mitogen-activated protein kinase 11 [K04441; EC 2.7.11.24]
  Pstpip1 (19200): proline-serine-threonine phosphatase-interacting protein 1 isoform 2 [K12804]
  Ripk2 (192656): receptor-interacting serine/threonine-protein kinase 2 isoform 1 [K08846; EC 2.7.11.1]
  Nlrp1a (195046): NACHT, LRR and PYD domains-containing protein 1a [K12798]
  Rela (19697): transcription factor p65 isoform 1 [K04735]
  Ripk1 (19766): receptor-interacting serine/threonine-protein kinase 1 [K02861; EC 2.7.11.1]
  Ccl12 (20293): C-C motif chemokine 12 precursor [K14624]
  Ccl2 (20296): C-C motif chemokine 2 precursor [K14624]
  Ccl5 (20304): C-C motif chemokine 5 precursor [K12499]
  Cxcl2 (20310): C-X-C motif chemokine 2 precursor [K05505]
  Stat1 (20846): signal transducer and activator of transcription 1 isoform 1 [K11220]
  Stat2 (20847): signal transducer and activator of transcription 2 [K11221]
  Gprc6a (210198): G-protein coupled receptor family C group 6 member A precursor [K04622]
  Brcc3 (210766): lys-63-specific deubiquitinase BRCC36 [K11864; EC 3.4.19.-]
  Tank (21353): TRAF family member-associated NF-kappa-B activator isoform 3 [K12650]
  Mcu (215999): calcium uniporter protein, mitochondrial precursor [K20858]
  Nlrp3 (216799): NACHT, LRR and PYD domains-containing protein 3 [K12800]
  Dhx33 (216877): ATP-dependent RNA helicase DHX33 [K17820; EC 5.6.2.6]
  Tlr4 (21898): toll-like receptor 4 precursor [K10160]
  Tnf (21926): tumor necrosis factor isoform 1 [K03156]
  Tnfaip3 (21929): tumor necrosis factor alpha-induced protein 3 isoform 1 [K11859; EC 3.4.19.12]
  Traf2 (22030): TNF receptor-associated factor 2 isoform b [K03173; EC 2.3.2.27]
  Traf3 (22031): TNF receptor-associated factor 3 isoform a [K03174]
  Traf5 (22033): TNF receptor-associated factor 5 [K09849]
  Traf6 (22034): TNF receptor-associated factor 6 [K03175; EC 2.3.2.27]
  Trip6 (22051): thyroid receptor-interacting protein 6 isoform 1 [K12792]
  Txn1 (22166): thioredoxin [K03671]
  Vdac1 (22333): voltage-dependent anion-selective channel protein 1 isoform 1 [K05862]
  Vdac2 (22334): voltage-dependent anion-selective channel protein 2 [K15040]
  Vdac3 (22335): voltage-dependent anion-selective channel protein 3 isoform 2 [K15041]
  Trpv2 (22368): transient receptor potential cation channel subfamily V member 2 isoform 2 [K04971]
  Ywhae (22627): 14-3-3 protein epsilon [K06630]
  Mavs (228607): mitochondrial antiviral-signaling protein isoform 1 [K12648]
  Gbp5 (229898): guanylate-binding protein 5 [K20898]
  Gbp7 (229900): guanylate-binding protein 7 [K20899]
  Ifna13 (230396): interferon alpha-13 precursor [K05414]
  Ifna16 (230398): interferon alpha 16 precursor [K05414]
  Defa17 (23855): alpha-defensin 17 preproprotein [K05230]
  Card6 (239319): caspase recruitment domain-containing protein 6 [K12797]
  Oas1g (23960): 2'-5' oligoadenylate synthetase 1G [K14216; EC 2.7.7.84]
  Oas1b (23961): 2'-5' oligoadenylate synthetase 1B [K14216; EC 2.7.7.84]
  Rnasel (24014): 2-5A-dependent ribonuclease [K01165]
  Rbck1 (24105): ranBP-type and C3HC4-type zinc finger-containing protein 1 isoform a [K10630; EC 2.3.2.31]
  Ifna15 (242517): interferon alpha 15 precursor [K05414]
  Ifna12 (242519): interferon alpha-12 precursor [K05414]
  Defb14 (244332): beta-defensin 14 precursor [K23126]
  Defb8 (244334): beta-defensin 8 precursor
  Defb7 (246080): beta-defensin 7 precursor
  Oas3 (246727): 2'-5'-oligoadenylate synthase 3 [K14216; EC 2.7.7.84]
  Oas2 (246728): 2'-5'-oligoadenylate synthase 2 isoform 2 [K14216; EC 2.7.7.84]
  Oas1a (246730): 2'-5'-oligoadenylate synthase 1A isoform 1 [K14216; EC 2.7.7.84]
  Nod2 (257632): nucleotide-binding oligomerization domain-containing protein 2 [K10165]
  Map3k7 (26409): mitogen-activated protein kinase kinase kinase 7 isoform A [K04427; EC 2.7.11.25]
  Mapk1 (26413): mitogen-activated protein kinase 1 [K04371; EC 2.7.11.24]
  Mapk10 (26414): mitogen-activated protein kinase 10 isoform 1 [K04440; EC 2.7.11.24]
  Mapk13 (26415): mitogen-activated protein kinase 13 [K04441; EC 2.7.11.24]
  Mapk14 (26416): mitogen-activated protein kinase 14 isoform 1 [K04441; EC 2.7.11.24]
  Mapk3 (26417): mitogen-activated protein kinase 3 [K04371; EC 2.7.11.24]
  Mapk8 (26419): mitogen-activated protein kinase 8 isoform 1 [K04440; EC 2.7.11.24]
  Mapk9 (26420): mitogen-activated protein kinase 9 isoform beta2 [K04440; EC 2.7.11.24]
  Irak4 (266632): interleukin-1 receptor-associated kinase 4 [K04733; EC 2.7.11.1]
  Rnf31 (268749): E3 ubiquitin-protein ligase RNF31 [K11974; EC 2.3.2.31]
  Nlrc4 (268973): NLR family CARD domain-containing protein 4 [K12805]
  Nlrx1 (270151): NLR family member X1 [K12653]
  Trp53bp1 (27223): TP53-binding protein 1 isoform a [K20915]
  Defb3 (27358): beta-defensin 3 precursor [K21100]
  Trpm2 (28240): transient receptor potential cation channel subfamily M member 2 [K04977; EC 3.6.1.13]
  Mapk12 (29857): mitogen-activated protein kinase 12 isoform 1 [K04441; EC 2.7.11.24]
  Pkn1 (320795): serine/threonine-protein kinase N1 isoform 2 [K06071; EC 2.7.11.13]
  Cxcl3 (330122): C-X-C motif chemokine 3 precursor [K05505]
  Card9 (332579): caspase recruitment domain-containing protein 9 [K12794]
  Brcc3dc (368203): lys-63-specific deubiquitinase BRCC36-like [K11864; EC 3.4.19.-]
  Nlrp12 (378425): NACHT, LRR and PYD domains-containing protein 12 [K20865]
  Defa39 (382000): Alpha-defensin-related sequence 1-like precursor [K05230]
  Defa22 (382059): alpha-defensin 22 precursor [K05230]
  Aim2 (383619): interferon-inducible protein AIM2 [K12966]
  Ifna14 (404549): interferon alpha 14 precursor [K05414]
  Defa23 (497114): alpha-defensin 23 precursor [K05230]
  Defa24 (503491): alpha-defensin 24 precursor [K05230]
  Irf7 (54123): interferon regulatory factor 7 isoform 1 [K09447]
  Irf3 (54131): interferon regulatory factor 3 [K05411]
  Irgm2 (54396): immunity-related GTPase family M protein 2 [K14139; EC 3.6.5.-]
  Mefv (54483): pyrin isoform 3 [K12803]
  Tyk2 (54721): non-receptor tyrosine-protein kinase TYK2 isoform 2 [K11219; EC 2.7.10.2]
  Gbp3 (55932): guanylate-binding protein 3 [K20899]
  Panx1 (55991): pannexin-1 [K03443]
  Txnip (56338): thioredoxin-interacting protein isoform 1 [K20910]
  Tbk1 (56480): serine/threonine-protein kinase TBK1 [K05410; EC 2.7.11.10]
  Gabarap (56486): gamma-aminobutyric acid receptor-associated protein [K08341]
  Ikbke (56489): inhibitor of nuclear factor kappa-B kinase subunit epsilon [K07211; EC 2.7.11.10]
  Defb4 (56519): beta-defensin 4 precursor [K21100]
  Ripk3 (56532): receptor-interacting serine/threonine-protein kinase 3 isoform 1 [K08847; EC 2.7.11.1]
  Txn2 (56551): thioredoxin, mitochondrial precursor [K03671]
  Defb46 (574081): beta-defensin 53 precursor
  Gabarapl1 (57436): gamma-aminobutyric acid receptor-associated protein-like 1 [K08341]
  Trpm7 (58800): transient receptor potential cation channel subfamily M member 7 isoform 1 [K04982; EC 2.7.11.1]
  Nampt (59027): nicotinamide phosphoribosyltransferase [K03462; EC 2.4.2.12]
  Erbin (59079): erbin isoform 3 [K12796]
  Nek7 (59125): serine/threonine-protein kinase Nek7 isoform 1 [K20876; EC 2.7.11.34]
  Defa28 (626682): defensin-6 precursor [K05230]
  Defa26 (626708): alpha-defensin 26 precursor [K05230]
  Defa38 (634825): defensin, alpha, 38 precursor [K05230]
  Nlrp1b (637515): NACHT, LRR and PYD domains-containing protein 1b allele 2 isoform 3 [K12798]
  Defa21 (66298): alpha-defensin 21 precursor [K05230]
  Tab1 (66513): TGF-beta-activated kinase 1 and MAP3K7-binding protein 1 [K04403]
  Defa42 (665927): alpha-defensin 42 precursor [K05230]
  Defa43 (665956): alpha-defensin 43 precursor [K05230]
  Tab3 (66724): TGF-beta-activated kinase 1 and MAP3K7-binding protein 3 [K12793]
  Map1lc3a (66734): microtubule-associated proteins 1A/1B light chain 3A [K10435]
  Pycard (66824): apoptosis-associated speck-like protein containing a CARD [K12799]
  Mfn1 (67414): mitofusin-1 [K21356; EC 3.6.5.-]
  Map1lc3b (67443): microtubule-associated proteins 1A/1B light chain 3B isoform 1 [K10435]
  Atg12 (67526): ubiquitin-like protein ATG12 [K08336]
  4930544G11Rik (67653): ras homolog gene family, member A-like [K04513]
  Sugt1 (67955): protein SGT1 homolog [K12795]
  Defa20 (68009): alpha-defensin 20 precursor [K05230]
  Tab2 (68652): TGF-beta-activated kinase 1 and MAP3K7-binding protein 2 [K04404]
  Gsdmd (69146): gasdermin-D [K20917]
  Antxr1 (69538): anthrax toxin receptor 1 precursor [K20909]
  Antxr2 (71914): anthrax toxin receptor 2 precursor [K20909]
  Sting1 (72512): stimulator of interferon genes protein isoform 1 [K12654]
  Dnm1l (74006): dynamin-1-like protein isoform k [K17065; EC 3.6.5.5]
  Atg16l1 (77040): autophagy-related protein 16-1 isoform 2 [K17890]
  Defb5 (81007): beta-defensin 5 precursor
  Gabarapl2 (93739): gamma-aminobutyric acid receptor-associated protein-like 2 [K08341]
